sucrose degradation II (sucrose synthase)

Organism: Theobroma cacao
Source: CocoaCyc enzyme list, placed on PMN pathways by enzyme name (computationally predicted pathway/genome database)

Steps:
1. sucrose + UDP + H+ => UDP-α-D-glucose + β-D-fructofuranose (EC 2.4.1.13; SUCROSE-SYNTHASE-RXN)
   enzyme: sucrose synthase, encoded by Thecc.03G071000, Thecc.01G304100, Thecc.09G070900, Thecc.09G070500, Thecc.04G289200, Thecc.04G058400
2. UDP-α-D-glucose + diphosphate <=> α-D-glucopyranose 1-phosphate + UTP + H+ (EC 2.7.7.64, 2.7.7.9; GLUC1PURIDYLTRANS-RXN)
   no enzyme is linked to this step in the database
3. α-D-glucopyranose 1-phosphate <=> D-glucopyranose 6-phosphate (EC 5.4.2.2; PHOSPHOGLUCMUT-RXN)
   enzyme: phosphoglucomutase, encoded by Thecc.10G075100, Thecc.03G027000, Thecc.03G166400, Thecc.02G288300, Thecc.02G286500
4. α-D-glucose 6-phosphate <=> β-D-fructofuranose 6-phosphate (EC 5.3.1.9; PGLUCISOM-RXN)
   enzyme: glucose-6-phosphate isomerase, encoded by Thecc.08G068600, Thecc.08G025500
5. β-D-fructofuranose + ATP => H+ + β-D-fructofuranose 6-phosphate + ADP (EC 2.7.1.4; FRUCTOKINASE-RXN)
   enzyme: fructokinase, encoded by Thecc.09G099800, Thecc.02G327900, Thecc.01G081200, Thecc.09G240700, Thecc.08G176600, Thecc.05G024200, Thecc.03G166700, Thecc.04G177100, Thecc.03G166800, Thecc.04G119000
   follows step 1

Genes (23): Thecc.03G071000, Thecc.01G304100, Thecc.09G070900, Thecc.09G070500, Thecc.04G289200, Thecc.04G058400, Thecc.10G075100, Thecc.03G027000, Thecc.03G166400, Thecc.02G288300, Thecc.02G286500, Thecc.08G068600, Thecc.08G025500, Thecc.09G099800, Thecc.02G327900, Thecc.01G081200, Thecc.09G240700, Thecc.08G176600, Thecc.05G024200, Thecc.03G166700, Thecc.04G177100, Thecc.03G166800, Thecc.04G119000

Identifier: PWY-3801
Pathway class: Sucrose Degradation
Linked pathways: β-D-fructofuranose 6-phosphate -> glycolysis II (from fructose 6-phosphate)
Expected taxonomic range: Cyanobacteriota; Viridiplantae
Evidence in the reference record: experimental

Summary (from the reference record of this pathway):
Oxygen deprivation is a primary stress in plants subjected to flooding. Under low oxygen tensions, plants modify several aspects of their metabolism, in particular by shifting from respiratory to fermentative energy production. Increased activity of the ethanol fermentation pathway from pyruvate allows reoxidation of NADH produced in glycolysis, thus enabling the plant to generate ATP independent of oxidative phosphorylation [PMID 11787018]. Anaerobic treatment of maize seedling was shown to drastically alter the profile of total protein synthesis. In an anaerobic environment 20 proteins, which account for more than 70% of the total translation, are selectively synthesized [PMID 7418006]. Most of the anaerobic proteins identified were found to be enzymes of glycolysis or sugar-phosphate metabolism: sucrose synthase, aldolase, pyruvate decarboxylase, enolase, glucose-6-phosphate isomerase, glyceraldehyde-3-phosphate dehydrogenase, alcohol dehydrogenase [PMID 12509333]. Under anaerobic conditions, sucrose is mobilized from several other pathways to enter glycolysis via its conversion to glucose and fructose. Whereas in an aerobic environment the end-product of glycolysis: pyruvate, is metabolized into acetyl-CoA and carbon dioxide, under anaerobic conditions, pyruvate is metabolized to form either lactate or ethanol. Evidence suggests that the reduction of pyruvate to lactate by lactate dehydrogenase is a minor pathway. Indeed, the lowering of pH concomitant to lactate accumulation is likely to switch off lactate production whilst activating pyruvate decarboxylase involved in the conversion of pyruvate to acetaldehyde, in turn metabolized to ethanol by alcohol dehydrogenase.
